Folate biosynthesis in Desulfotomaculum nigrificans CO-1-SRB

Genome GCF_000214435.1 (Clostridia); 7 of 9 orthologous groups present.

- FolE, GTP cyclohydrolase I (COG0302; EC 3.5.4.16): DESCA_RS07025 (WP_003540957.1, 187 aa)
- NIF3, GTP cyclohydrolase II (COG0327; EC 3.5.4.16): DESCA_RS06345 (WP_013810064.1, 316 aa), DESCA_RS09525 (WP_013810411.1, 372 aa)
- PhoA, Alkaline phosphatase (COG1785; EC 3.1.3.1): DESCA_RS01695 (WP_234701993.1, 550 aa)
- FolB, Dihydroneopterin aldolase (COG1539; EC 4.1.2.25): DESCA_RS00820 (WP_003544977.1, 121 aa)
- FolK, 7,8-dihydro-6-hydroxymethylpterin-pyrophosphokinase (COG0801; EC 2.7.6.3): DESCA_RS00825 (WP_013809453.1, 161 aa)
- FolP, Dihydropteroate synthase (COG0294; EC 2.5.1.15): DESCA_RS00815 (WP_013809452.1, 403 aa)
- FolC, Folylpolyglutamate synthase/Dihydrofolate synthase (COG0285; EC 6.3.2.12;EC 6.3.2.17): DESCA_RS03715 (WP_041275165.1, 437 aa)
Not found in this genome: FolE2 (COG1469), FolA (COG0262)
